Gluconic acid/Gluconate metabolism in Aspergillus oryzae
Subsystem of pAo_NRRL_5592 (panAsp-GEM), a genome-scale metabolic model of Aspergillus oryzae. It holds 6 reactions and 3 genes.

1. Glucose dehydrogenase, EC 1.1.99.10
   D-glucose [cytoplasm] + FAD [mitochondrion] → D-glucono-1,5-lactone [cytoplasm] + FADH2 [mitochondrion]

2. Gluconolactonase, EC 3.1.1.17
   D-glucono-1,5-lactone + H2O → D-gluconate  (cytoplasm)
   Genes: cluster_10203 or cluster_12133

3. Glucose oxidase, EC 1.1.3.4
   beta-D-glucose + oxygen → D-glucono-1,5-lactone + hydrogen peroxide  (cytoplasm)
   Genes: cluster_6205

4. Glucose oxidase, EC 1.1.3.4
   beta-D-glucose + oxygen → D-glucono-1,5-lactone + hydrogen peroxide  (extracellular)
   Genes: cluster_6205

5. Gluconolactonase, EC 3.1.1.17
   D-glucono-1,5-lactone + H2O → D-gluconate  (extracellular)
   Genes: cluster_10203 or cluster_12133

6. 1,4-lactonase, EC 3.1.1.25
   D-galactono-1,4-lactone + H2O ⇌ D-galactonate  (cytoplasm)